Glycine and Serine Metabolism in Alicyclobacillus hesperidum DSM 12489
Subsystem of EMBL GEMs Alicyclobacillus hesperidum DSM 12489, a genome-scale metabolic model of Alicyclobacillus hesperidum DSM 12489. It holds 8 reactions and 8 genes.
The model file names no subsystems; reactions are grouped by the subsystem or pathway that their identifiers have in BiGG, VMH, KEGG or MetaCyc, so a group may be only a fragment of its pathway.

- NADP+ + D-Serine <=> 2-Aminomalonate semialdehyde + H+ + NADPH in the cytosol. D-serine dehydrogenase, encoded by WP_074693872.1.
- NADP+ + L-Serine <=> 2-Aminomalonate semialdehyde + H+ + NADPH in the cytosol. L-serine dehydrogenase (EC 1.1.1.276), encoded by WP_040289822.1 or WP_074693872.1.
- L-Serine + 5,6,7,8-Tetrahydrofolate <=> Glycine + H2O + 5,10-Methylenetetrahydrofolate in the cytosol. Glycine hydroxymethyltransferase, reversible (EC 2.1.2.1), encoded by WP_040288647.1.
- ATP + (R)-Glycerate => D-Glycerate 2-phosphate + ADP + H+ in the cytosol. Glycerate kinase (EC 2.7.1.31), encoded by WP_006448118.1.
- 3-Phospho-D-glycerate + NAD+ => 3-Phosphohydroxypyruvate + H+ + NADH in the cytosol. Phosphoglycerate dehydrogenase (EC 1.1.1.95), encoded by WP_006446799.1.
- 3-Phosphohydroxypyruvate + L-Glutamate => 2-Oxoglutarate + O-Phospho-L-serine in the cytosol. Phosphoserine transaminase (EC 2.6.1.52), encoded by WP_074693667.1.
- L-Serine => Ammonium + Pyruvate in the cytosol. L-serine deaminase (EC 4.3.1.19), encoded by WP_006446088.1.
- NAD+ + L-Threonine => L-2-Amino-3-oxobutanoate + H+ + NADH in the cytosol. L-threonine dehydrogenase (EC 1.1.1.103), encoded by WP_040290900.1.

Genes: WP_074693872.1, WP_040288647.1, WP_006448118.1, WP_040289822.1, WP_006446799.1, WP_074693667.1, WP_006446088.1, WP_040290900.1